(S)-3-hydroxy-3-methylglutaryl-CoA degradation in Simiduia agarivorans SA1 = DSM 21679

Class: Metabolic intermediate metabolism. Proteins placed by automatic annotation (unreviewed entries).

Sub-pathway: acetoacetate from (S)-3-hydroxy-3-methylglutaryl-CoA
Step 1 of 1: hydroxymethylglutaryl-CoA lyase (EC 4.1.3.4). Genes: M5M_10080 (K4KZ67)
  (3S)-3-hydroxy-3-methylglutaryl-CoA = acetoacetate + acetyl-CoA [RHEA:24404]
